MapMan bin: Protein homeostasis > ubiquitin-proteasome system > ubiquitin-fold protein conjugation > ubiquitin conjugation (ubiquitylation) > ubiquitin-ligase E3 activities > RING-domain E3 ligase activities > RING-C2-class E3 ligase
Species: Brassica napus
Database: MapMan bin assignment (PLAZA 5.0)
Identifier: 19.2.2.1.4.3.1
Parent bin: Protein homeostasis > ubiquitin-proteasome system > ubiquitin-fold protein conjugation > ubiquitin conjugation (ubiquitylation) > ubiquitin-ligase E3 activities > RING-domain E3 ligase activities

Genes assigned to this bin (9):
- C02p62480
- A06p29650
- A07p40500
- C03p63810
- C08p22970
- A06p19600
- A02p42580
- C06p48890
- C06p41330
